Organism: Herbinix luporum SD1D, genome GCF_900070325.1 (Clostridia); 3 of 4 orthologous groups of one pathway present.

- SerA, Phosphoglycerate dehydrogenase (COG0111; EC 1.1.1.95): SD1D_RS08960 (WP_058258598.1, 320 aa), SD1D_RS09255 (WP_058258648.1, 392 aa)
- SerC, Phosphoserine aminotransferase (COG1932; EC 2.6.1.52): SD1D_RS09260 (WP_058258649.1, 361 aa)
- GlyA, Glycine/serine hydroxymethyltransferase (COG0112; EC 2.1.2.1): SD1D_RS02925 (WP_058257534.1, 412 aa)
Not found in this genome: SerB (COG0560)

Pathway or system: Serine biosynthesis.
